Organism: Dulcicalothrix desertica PCC 7102. Proteins placed by automatic annotation (unreviewed entries).

Member: UDP-N-acetylglucosamine diphosphorylase (EC 2.7.7.23); glucosamine-1-phosphate N-acetyltransferase (EC 2.3.1.157). Genes: glmU (DSM106972_034440, A0A3S1APW4)
  N-acetyl-alpha-D-glucosamine 1-phosphate + UTP + H(+) = UDP-N-acetyl-alpha-D-glucosamine + diphosphate [RHEA:13509]
  alpha-D-glucosamine 1-phosphate + acetyl-CoA = N-acetyl-alpha-D-glucosamine 1-phosphate + CoA + H(+) [RHEA:13725]
Member: UDP-3-O-(3-hydroxymyristoyl)glucosamine N-acyltransferase (EC 2.3.1.191). Genes: lpxD3 (DSM106972_028930, A0A3S1CG51)
  a UDP-3-O-[(3R)-3-hydroxyacyl]-alpha-D-glucosamine + a (3R)-hydroxyacyl-[ACP] = a UDP-2-N,3-O-bis[(3R)-3-hydroxyacyl]-alpha-D-glucosamine + holo-[ACP] + H(+) [RHEA:53836]

Pathway: LPS lipid A biosynthesis (bacterial outer membrane biogenesis) in Dulcicalothrix desertica PCC 7102.
